Organism: Legionella norrlandica. Proteins placed by automatic annotation (unreviewed entries).

Sub-pathway: biotin from 7,8-diaminononanoate
Step 1 of 2: dethiobiotin synthase (EC 6.3.3.3). Genes: bioD (EP47_11535, A0A0A2TAI9)
  (7R,8S)-7,8-diammoniononanoate + CO2 + ATP = (4R,5S)-dethiobiotin + ADP + phosphate + 3 H(+) [RHEA:15805]
Step 2 of 2: biotin synthase (EC 2.8.1.6). Genes: bioB (EP47_11550, A0A0A2SXG9)
  (4R,5S)-dethiobiotin + (sulfur carrier)-SH + 2 reduced [2Fe-2S]-[ferredoxin] + 2 S-adenosyl-L-methionine = (sulfur carrier)-H + biotin + 2 5'-deoxyadenosine + 2 L-methionine + 2 oxidized [2Fe-2S]-[ferredoxin] [RHEA:22060]

Pathway: biotin biosynthesis (cofactor biosynthesis) in Legionella norrlandica.
